One subsystem of AGORA2 Klebsiella pneumoniae CHS153, a genome-scale metabolic model of Klebsiella pneumoniae CHS153, version 2.01: 30 reactions and 20 genes.
Reactions are grouped by the subsystem they have in other AGORA2 strains.

- D-Arabinose 5-phosphate + H2O + Phosphoenolpyruvate <-> 3-Deoxy-D-manno-octulosonate 8-phosphate + phosphate in the cytoplasm. 3-deoxy-D-manno-octulosonic-acid 8-phosphate synthease, reversible (EC 2.5.1.55), encoded by Klebsiella_pneumoniae_CHS153__.RAST.CDS.3174. MetaNetX MNXR3176.
- H2O + 3-Deoxy-D-manno-octulosonate 8-phosphate -> 3-Deoxy-D-manno-2-octulosonate + phosphate in the cytoplasm. 3-deoxy-manno-octulosonate-8-phosphatase (EC 3.1.3.45), encoded by Klebsiella_pneumoniae_CHS153__.RAST.CDS.4852. MetaNetX MNXR3175.
- CTP + 3-Deoxy-D-manno-2-octulosonate -> CMP-3-deoxy-D-manno-octulosonate + Diphosphate in the cytoplasm. 3-deoxy-manno-octulosonate cytidylyltransferase (EC 2.7.7.38), encoded by Klebsiella_pneumoniae_CHS153__.RAST.CDS.930. MetaNetX MNXR69298.
- CMP-3-deoxy-D-manno-octulosonate + KDO-lipid IV(A) <-> CMP + H+ + KDO(2)-lipid IV(A) in the cytoplasm. 3-deoxy-D-manno-octulosonic acid transferase (EC 2.4.99.13), no gene assigned. MetaNetX MNXR3620.
- Dodecanoyl-ACP (n-C12:0ACP) + KDO(2)-lipid IV(A) -> acyl carrier protein + KDO(2)-lipid IV(A) with laurate in the cytoplasm. Endotoxin Synthesis (lauroyl transferase) (EC 2.3.1.-), encoded by Klebsiella_pneumoniae_CHS153__.RAST.CDS.1450 or Klebsiella_pneumoniae_CHS153__.RAST.CDS.3334 or Klebsiella_pneumoniae_CHS153__.RAST.CDS.721 or Klebsiella_pneumoniae_CHS153__.RAST.CDS.818. MetaNetX MNXR37169.
- KDO(2)-lipid IV(A) with laurate + Myristoyl-ACP (n-C14:0ACP) -> acyl carrier protein + KDO(2)-lipid (A) in the cytoplasm. Endotoxin Synthesis (myristoyl transferase) (EC 2.3.1.-), no gene assigned. MetaNetX MNXR26675.
- ADP-L-glycero-D-manno-heptose + KDO(2)-lipid (A) -> ADP + H+ + heptosyl-kdo2-lipidA in the cytoplasm. heptosyltransferase I (LPS core synthesis) (EC 2.4.1.-), encoded by Klebsiella_pneumoniae_CHS153__.RAST.CDS.5227. MetaNetX MNXR2941.
- ADP-L-glycero-D-manno-heptose + heptosyl-kdo2-lipidA -> ADP + H+ + heptosyl-heptosyl-kdo2-lipidA in the cytoplasm. heptosyltransferase II (LPS core synthesis) (EC 2.4.1.-), encoded by Klebsiella_pneumoniae_CHS153__.RAST.CDS.5226. MetaNetX MNXR2942.
- ATP + heptosyl-heptosyl-kdo2-lipidA -> ADP + H+ + phospho-heptosyl-heptosyl-kdo2-lipidA in the cytoplasm. LPS heptose kinase I (LPS core synthesis) (EC 2.7.1.166), no gene assigned. MetaNetX MNXR69227.
- ADP-L-glycero-D-manno-heptose + phospho-heptosyl-heptosyl-kdo2-lipidA -> ADP + H+ + heptosyl-phospho-heptosyl-heptosyl-kdo2-lipidA in the cytoplasm. heptosyltransferase III (LPS core synthesis) (EC 2.4.1.-), encoded by Klebsiella_pneumoniae_CHS153__.RAST.CDS.5232. MetaNetX MNXR83108.
- ATP + heptosyl-phospho-heptosyl-heptosyl-kdo2-lipidA -> ADP + H+ + phospho-heptosyl-phospho-heptosyl-heptosyl-kdo2-lipidA in the cytoplasm. LPS heptose kinase II (LPS core synthesis) (EC 2.7.1.167), no gene assigned. MetaNetX MNXR69228.
- CMP-3-deoxy-D-manno-octulosonate + phospho-heptosyl-phospho-heptosyl-heptosyl-kdo2-lipidA -> CMP + H+ + kdo-phospho-heptosyl-phospho-heptosyl-heptosyl-kdo2-lipidA in the cytoplasm. 3-deoxy-D-manno-octulosonic acid transferase III (LPS core biosynthesis) (EC 2.4.99.12), encoded by Klebsiella_pneumoniae_CHS153__.RAST.CDS.5228. MetaNetX MNXR69478.
- dTDP-L-rhamnose + kdo-phospho-heptosyl-phospho-heptosyl-heptosyl-kdo2-lipidA -> dTDP + H+ + inner core oligosaccharide lipid A (E coli) in the cytoplasm. rhamnosyltransferase I (LPS core biosynthesis) (EC 2.4.1.-), no gene assigned. MetaNetX MNXR94267.
- inner core oligosaccharide lipid A (E coli) + UDPglucose -> glucosyl-inner core oligosaccharide lipid A + H+ + UDP in the cytoplasm. glucosyltransferase I (LPS core synthesis) (EC 2.4.1.-), encoded by Klebsiella_pneumoniae_CHS153__.RAST.CDS.5233. MetaNetX MNXR94192.
- glucosyl-inner core oligosaccharide lipid A + UDPglucose -> galactosyl-glucosyl-inner core oligosaccharide lipid A + H+ + UDP in the cytoplasm. galactosyltransferase I (LPS core synthesis) (EC 2.4.1.-), no gene assigned. MetaNetX MNXR69104.
- galactosyl-glucosyl-inner core oligosaccharide lipid A + UDPglucose -> glucosyl-galactosyl-glucosyl-inner core oligosaccharide lipid A + H+ + UDP in the cytoplasm. glucosyltransferase II (LPS core synthesis) (EC 2.4.1.-), no gene assigned. MetaNetX MNXR69158.
- glucosyl-galactosyl-glucosyl-inner core oligosaccharide lipid A + UDPglucose -> glucosyl-glucosyl-galactosyl-glucosyl-inner core oligosaccharide lipid A + H+ + UDP in the cytoplasm. glucosyltransferase III (LPS core synthesis) (EC 2.4.1.-), no gene assigned. MetaNetX MNXR69159.
- ADP-L-glycero-D-manno-heptose + glucosyl-glucosyl-galactosyl-glucosyl-inner core oligosaccharide lipid A -> ADP + core oligosaccharide lipid A + H+ in the cytoplasm. heptosyltransferase IV (LPS core synthesis) (EC 2.4.1.56), no gene assigned. MetaNetX MNXR83109.
- CMP-3-deoxy-D-manno-octulosonate + 2,3,23-Tetrakis(beta-hydroxymyristoyl)-D-glucosaminyl-1,6-beta-D-glucosamine 1,4-bisphosphate -> CMP + H+ + KDO-lipid IV(A) in the cytoplasm. 3-deoxy-D-manno-octulosonic acid transferase (EC 2.4.99.12), no gene assigned. MetaNetX MNXR3619.
- Sedoheptulose 7-phosphate <-> D-Glycero-D-manno-heptose 7-phosphate in the cytoplasm. sedoheptulose 7-phosphate isomerase (reversible) (EC 5.3.1.-), no gene assigned. MetaNetX MNXR19002.
- ATP + D-Glycero-D-manno-heptose 7-phosphate -> ADP + D-Glycero-D-manno-heptose 1,7-bisphosphate + H+ in the cytoplasm. D-glycero-D-manno-heptose 7-phosphate kinase (EC 2.7.1.167, 2.7.7.70), no gene assigned. MetaNetX MNXR58824.
- D-Glycero-D-manno-heptose 1,7-bisphosphate + H2O -> D-Glycero-D-manno-heptose 1-phosphate + phosphate in the cytoplasm. D-glycero-D-manno-heptose 1,7-bisphosphate phosphatase (EC 3.1.3.82, 3.1.3.83), encoded by Klebsiella_pneumoniae_CHS153__.RAST.CDS.2145. MetaNetX MNXR2786.
- ATP + D-Glycero-D-manno-heptose 1-phosphate + H+ -> ADP-D-glycero-D-manno-heptose + Diphosphate in the cytoplasm. D-glycero-D-manno-hepose 1-phosphate adenyltransferase (EC 2.7.1.167, 2.7.7.70), no gene assigned. MetaNetX MNXR74523.
- ADP-D-glycero-D-manno-heptose -> ADP-L-glycero-D-manno-heptose in the cytoplasm. ADP-D-glycero-D-manno-heptose epimerase (EC 5.1.3.20), encoded by Klebsiella_pneumoniae_CHS153__.RAST.CDS.5225. MetaNetX MNXR74422.
- dTDP-4-dehydro-6-deoxy-L-mannose(2-) + H+ + NADPH <-> dTDP-L-rhamnose + NADP+ in the cytoplasm. dTDP-4-dehydrorhamnose reductase, reversible (EC 1.1.1.133), encoded by Klebsiella_pneumoniae_CHS153__.RAST.CDS.3593. MetaNetX MNXR69950.
- H2O + UDP-3-O-(3-hydroxytetradecanoyl)-N-acetylglucosamine -> Acetate + UDP-3-O-(3-hydroxytetradecanoyl)-D-glucosamine in the cytoplasm. UDP-3-O-acetylglucosamine deacetylase (EC 3.5.1.108), encoded by Klebsiella_pneumoniae_CHS153__.RAST.CDS.2020. MetaNetX MNXR56025.
- (R)-3-Hydroxytetradecanoyl-[acyl-carrier protein] + UDP-3-O-(3-hydroxytetradecanoyl)-D-glucosamine -> acyl carrier protein + H+ + UDP-2,3-bis(3-hydroxytetradecanoyl)glucosamine in the cytoplasm. UDP-3-O-(3-hydroxymyristoyl)glucosamine acyltransferase (EC 2.3.1.191), encoded by Klebsiella_pneumoniae_CHS153__.RAST.CDS.2123. MetaNetX MNXR38093.
- 2,3-Bis(3-hydroxytetradecanoyl)-beta-D-glucosaminyl 1-phosphate + UDP-2,3-bis(3-hydroxytetradecanoyl)glucosamine -> H+ + Lipid A Disaccharide + UDP in the cytoplasm. Lipid A disaccaride synthase (EC 2.4.1.182), encoded by Klebsiella_pneumoniae_CHS153__.RAST.CDS.2126. MetaNetX MNXR55674.
- ATP + Lipid A Disaccharide -> ADP + H+ + 2,3,23-Tetrakis(beta-hydroxymyristoyl)-D-glucosaminyl-1,6-beta-D-glucosamine 1,4-bisphosphate in the cytoplasm. Tetraacyldisaccharide 4kinase (EC 2.7.1.130), encoded by Klebsiella_pneumoniae_CHS153__.RAST.CDS.933. MetaNetX MNXR5010.
- H2O + UDP-2,3-bis(3-hydroxytetradecanoyl)glucosamine -> 2 H+ + 2,3-Bis(3-hydroxytetradecanoyl)-beta-D-glucosaminyl 1-phosphate + UMP in the cytoplasm. UDP-sugar hydrolase (EC 3.6.1.45), encoded by Klebsiella_pneumoniae_CHS153__.RAST.CDS.1537. MetaNetX MNXR5314.

Genes: Klebsiella_pneumoniae_CHS153__.RAST.CDS.5225, Klebsiella_pneumoniae_CHS153__.RAST.CDS.1450, Klebsiella_pneumoniae_CHS153__.RAST.CDS.3334, Klebsiella_pneumoniae_CHS153__.RAST.CDS.721, Klebsiella_pneumoniae_CHS153__.RAST.CDS.818, Klebsiella_pneumoniae_CHS153__.RAST.CDS.5233, Klebsiella_pneumoniae_CHS153__.RAST.CDS.2145, Klebsiella_pneumoniae_CHS153__.RAST.CDS.5227, Klebsiella_pneumoniae_CHS153__.RAST.CDS.5226, Klebsiella_pneumoniae_CHS153__.RAST.CDS.5232, Klebsiella_pneumoniae_CHS153__.RAST.CDS.930, Klebsiella_pneumoniae_CHS153__.RAST.CDS.4852, Klebsiella_pneumoniae_CHS153__.RAST.CDS.3174, Klebsiella_pneumoniae_CHS153__.RAST.CDS.2126, Klebsiella_pneumoniae_CHS153__.RAST.CDS.5228, Klebsiella_pneumoniae_CHS153__.RAST.CDS.3593, Klebsiella_pneumoniae_CHS153__.RAST.CDS.933, Klebsiella_pneumoniae_CHS153__.RAST.CDS.2123, Klebsiella_pneumoniae_CHS153__.RAST.CDS.2020, Klebsiella_pneumoniae_CHS153__.RAST.CDS.1537

Subsystem: Lipopolysaccharide biosynthesis